# Arrhythmogenic right ventricular cardiomyopathy - Leptonychotes weddellii (Weddell seal)
KEGG pathway lww05412
Organism: Leptonychotes weddellii (Weddell seal) (Eukaryotes > Animals > Mammals > Carnivora)
Genes are placed on KEGG's reference pathway by orthology. The organism may not use every step.
Class: Human Diseases > Cardiovascular disease

Interactions and regulation (reference wiring, genes placed by orthology)
  LAMA1 binds DAG1.
  DAG1 binds DAG1.
  SSPN binds the complex of SGCG/SGCZ + SGCB + SGCA/SGCE.
  The complex of SGCG/SGCZ + SGCB + SGCA/SGCE binds DAG1.
  CAV3 binds NOS1.
  NOS1 binds the complex of SNTA1/SNTB2/SNTB1 + DTNA.
  Calcium cation activates RYR2.
  CDH2 binds CDH2.
  CTNNB1 activates TCF7 group (TCF7, TCF7L1, TCF7L2, LEF1).
  102750159 [JUP] activates TCF7 group.
  DSC2 has lost its interaction with DSC2.
  DSG2 has lost its interaction with DSG2.
  DSC2 has lost its interaction with DSG2.
  GJA1/102736275 [GJA1] binds GJA1/102736275 [GJA1].
  DSG2 has lost its interaction with DSC2.

Genes
  CTNNB1 (102750710): catenin beta 1 [K02105]
  TCF7 (102733939): transcription factor 7 isoform X1 [K02620]
  TCF7L1 (102731685): transcription factor 7-like 1 isoform X2 [K04490]
  TCF7L2 (102745990): transcription factor 7-like 2 isoform X1 [K04491]
  LEF1 (102737827): lymphoid enhancer-binding factor 1 isoform X2 [K04492]
  CACNA1D (102731073): voltage-dependent L-type calcium channel subunit alpha-1D [K04851]
  CACNA1F (102742095): voltage-dependent L-type calcium channel subunit alpha-1F isoform X1 [K04853]
  CACNA1S (102745809): LOW QUALITY PROTEIN: voltage-dependent L-type calcium channel subunit alpha-1S [K04857]
  CACNA2D1 (102741417): voltage-dependent calcium channel alpha-2/delta-1 [K04858]
  CACNA2D2 (102727619): voltage-dependent calcium channel alpha-2/delta-2 [K04859]
  CACNA2D4 (102738417): voltage-dependent calcium channel alpha-2/delta-4 [K04861]
  CACNB1 (102736493): voltage-dependent calcium channel beta-1 [K04862]
  CACNB2 (102725911): voltage-dependent calcium channel beta-2 [K04863]
  CACNB4 (102741806): voltage-dependent calcium channel beta-4 [K04865]
  CACNG1 (102731836): voltage-dependent calcium channel gamma-1 [K04866]
  CACNG2 (102736108): voltage-dependent calcium channel gamma-2 [K04867]
  CACNG3 (102731583): voltage-dependent calcium channel gamma-3 [K04868]
  CACNG4 (102732134): voltage-dependent calcium channel gamma-4 [K04869]
  CACNG5 (102732428): voltage-dependent calcium channel gamma-5 [K04870]
  CACNG6 (102736984): voltage-dependent calcium channel gamma-6 [K04871]
  CACNG7 (102736680): voltage-dependent calcium channel gamma-7 [K04872]
  CACNG8 (102742195): voltage-dependent calcium channel gamma-8 [K04873]
  RYR2 (102729122): ryanodine receptor 2 [K04962]
  LAMA1 (102728446): laminin, alpha 1/2 [K05637]
  102730092: catenin alpha-3 [K05691]
  CTNNA1 (102735878): catenin alpha-1 isoform X1 [K05691]
  CTNNA3 (102738933): catenin alpha-3 [K05691]
  ACTG1 (102736013): actin, cytoplasmic 2 [K05692]
  ACTB (102744309): actin, cytoplasmic 1 [K05692]
  ITGB1 (102746281): integrin beta-1 [K05719]
  SLC8A3 (102733463): sodium/calcium exchanger 3 isoform X1 [K05849]
  SLC8A1 (102745509): sodium/calcium exchanger 1 isoform X2 [K05849]
  SLC8A2 (102746288): sodium/calcium exchanger 2 [K05849]
  ATP2A1 (102740475): sarcoplasmic/endoplasmic reticulum calcium ATPase 1 [K05853; EC 7.2.2.10]
  ATP2A2 (102743473): sarcoplasmic/endoplasmic reticulum calcium ATPase 2 [K05853; EC 7.2.2.10]
  ATP2A3 (102746427): sarcoplasmic/endoplasmic reticulum calcium ATPase 3 [K05853; EC 7.2.2.10]
  DAG1 (102750272): dystroglycan 1 [K06265]
  ITGA2B (102749767): integrin alpha-IIb-like [K06476]
  ITGA1 (102731455): integrin alpha-1 [K06480]
  ITGA2 (102731760): integrin alpha-2 [K06481]
  ITGA3 (102749718): integrin alpha-3 [K06482]
  ITGA4 (102738710): integrin alpha-4 [K06483]
  ITGA5 (102745209): integrin alpha-5 [K06484]
  ITGA6 (102740963): integrin alpha-6 [K06485]
  ITGAV (102735999): integrin alpha-V [K06487]
  ITGB3 (102740981): integrin beta-3 [K06493]
  ITGB4 (102732344): integrin beta-4 isoform X1 [K06525]
  ITGA7 (102727770): integrin alpha-7 isoform X8 [K06583]
  ITGA8 (102734961): integrin alpha-8 [K06584]
  ITGA10 (102748026): integrin alpha-10 isoform X1 [K06586]
  ITGA11 (102731441): integrin alpha-11 isoform X1 [K06587]
  ITGB6 (102728361): integrin beta-6 [K06589]
  ITGB7 (102727837): integrin beta-7 [K06590]
  ITGB8 (102731120): integrin beta-8 [K06591]
  CDH2 (102751031): cadherin-2 [K06736]
  GJA1 (102735327): gap junction alpha-1 protein [K07372]
  102736275: gap junction alpha-1 protein [K07372]
  DSG2 (102731996): desmoglein-2 [K07597]
  DSC2 (102732600): desmocollin-2 [K07601]
  DES (102729152): desmin [K07610]
  102750159: junction plakoglobin [K10056]
  DSP (102726320): desmoplakin [K10381]
  SGCG (102726346): gamma-sarcoglycan [K12564]
  SGCA (102740505): alpha-sarcoglycan [K12565]
  SGCB (102744961): beta-sarcoglycan [K12566]
  EMD (102737965): emerin [K12569]
  LMNA (102747650): lamin A/C [K12641]
  PKP2 (102734119): plakophilin 2 [K12642]
  CAV3 (102726290): caveolin 3 [K12959]
  NOS1 (102726309): nitric oxide synthase, brain [K13240; EC 1.14.13.39]
  ACTN2 (102729448): actinin alpha 2/3 [K21073]
  ACTN3 (102746239): actinin alpha 2/3 [K21073]
  SSPN (102738062): sarcospan [K22194]
  SNTA1 (102731721): alpha-syntrophin [K24063]
  SNTB2 (102737647): beta-syntrophin [K24064]
  SNTB1 (102746774): beta-syntrophin [K24064]
  DTNA (102729133): dystrobrevin alpha [K26998]
  SGCE (102734943): epsilon-sarcoglycan [K27061]
  SGCZ (102731719): zeta-sarcoglycan [K27062]
